Vesicle trafficking > multi-pathway trafficking regulation > clathrin coated vesicle (CCV) machinery > clathrin triskelion structure > heavy chain
Zea mays, MapMan bin assignment (MapMan store resource 537)

Identifier: 22.5.1.1.1
Parent bin: Vesicle trafficking > multi-pathway trafficking regulation > clathrin coated vesicle (CCV) machinery > clathrin triskelion structure

Genes assigned to this bin (4):
LOC103652644, LOC103654268, LOC103640647, LOC100193501
